EIF5A hypusination in Thermococcus indicus

Class: Protein modification. Proteins placed by automatic annotation (unreviewed entries).

Member: deoxyhypusine synthase (EC 2.5.1.46). Genes: dys (FH039_07930, A0A4Y5SKX4)
  [eIF5A protein]-L-lysine + spermidine = [eIF5A protein]-deoxyhypusine + propane-1,3-diamine [RHEA:33299]
